A KEGG organism pathway
Organism: Pan paniscus (bonobo) (Eukaryotes > Animals > Mammals > Primates)
Projected from a reference pathway through KEGG orthologs, so not all of it need apply to this organism.

[Interactions and regulation (reference wiring, genes placed by orthology)]
- TNF activates TNFRSF1A.
- TNFRSF1A activates NSMAF and TRADD.
- TRADD activates TRAF2.
- TRAF2 indirectly activates SPHK1/SPHK2.
- NSMAF activates SMPD2.
- Peroxynitrite indirectly activates SMPD1.
- Adenosine activates ADORA1/BDKRB2/OPRD1.
- ADORA1/BDKRB2/OPRD1 activates GNAI3/GNAI2/GNAI1.
- GNAI3/GNAI2/GNAI1 activates PLCB2 group (PLCB2, PLCB1, PLCB4, PLCB3).
- PLCB2 group indirectly activates PRKCE.
- PRKCE activates SPHK1/SPHK2.
- FCER1A/MS4A2/FCER1G binds FYN.
- FYN activates GAB2.
- GAB2 activates PIK3CD group (PIK3CD, PIK3CB, PIK3CA, PIK3R2, PIK3R3, PIK3R1).
- PIK3CD group activates Phosphatidylinositol-3,4,5-trisphosphate.
- Phosphatidylinositol-3,4,5-trisphosphate activates PLD1/PLD2.
- PLD1/PLD2 activates SPHK1/SPHK2.
- N-Acylsphingosine activates CTSD, MAP3K5, PRKCZ and PPP2CB group (PPP2CB, PPP2CA, PPP2R1B, PPP2R1A, PPP2R2D, PPP2R2C, PPP2R2B, PPP2R2A, PPP2R3B, PPP2R3A, PPP2R3C, PPP2R5B, PPP2R5A, PPP2R5C, PPP2R5D, PPP2R5E, 100987323 [PPP2C], 117977740 [PPP2R3]).
- MAP3K5 activates MAPK8/MAPK10/MAPK9 and MAPK11 group (MAPK11, MAPK12, MAPK13, MAPK14).
- MAPK11 group indirectly activates BAX.
- MAPK11 group inhibits AKT3/AKT1/AKT2.
- AKT3/AKT1/AKT2 activates BCL2.
- BCL2 binds TP53.
- MAPK8/MAPK10/MAPK9 indirectly activates BAX.
- CTSD indirectly activates BID.
- BID activates BAX.
- PRKCZ inhibits AKT3/AKT1/AKT2.
- PPP2CB group inhibits AKT3/AKT1/AKT2 and BCL2 by dephosphorylation.
- KNG1 activates ADORA1/BDKRB2/OPRD1.
- MAPK3/MAPK1 activates SPHK1/SPHK2.
- Sphingosine 1-phosphate activates S1PR1, S1PR2, S1PR3, S1PR4 and S1PR5.
- S1PR2 activates GNAI3/GNAI2/GNAI1, GNAQ and GNA12/GNA13.
- GNAI3/GNAI2/GNAI1 activates HRAS/KRAS/NRAS and PIK3CD group.
- HRAS/KRAS/NRAS activates RAF1.
- RAF1 activates MAP2K1/MAP2K2/100988437 [MAP2K2] by phosphorylation.
- MAP2K1/MAP2K2/100988437 [MAP2K2] activates MAPK3/MAPK1 by phosphorylation.
- PIK3CD group activates RAC1 group (RAC1, RAC2, RAC3, 100989777 [RAC1]).
- Phosphatidylinositol-3,4,5-trisphosphate activates PDPK1/100971139 [PDPK1].
- PDPK1/100971139 [PDPK1] activates AKT3/AKT1/AKT2.
- AKT3/AKT1/AKT2 activates NOS3 by phosphorylation.
- NOS3 activates Nitric oxide.
- PLCB2 group activates D-myo-Inositol 1,4,5-trisphosphate and Diacylglycerol.
- Diacylglycerol activates PRKCA/PRKCB/PRKCG.
- GNAQ activates PLCB2 group.
- GNA12/GNA13 activates RHOA.
- RHOA activates ROCK1/ROCK2.
- ROCK1/ROCK2 activates PTEN/100995377 [PTEN] and NFKB1/RELA.
- S1PR1 activates GNAI3/GNAI2/GNAI1.
- S1PR5 activates GNAI3/GNAI2/GNAI1 and GNA12/GNA13.
- S1PR3 activates GNAI3/GNAI2/GNAI1, GNAQ and GNA12/GNA13.
- S1PR4 activates GNAI3/GNAI2/GNAI1 and GNA12/GNA13.

[Genes]
- SPTLC1 (100986708): serine palmitoyltransferase 1 isoform X1 [K00654; EC 2.3.1.50]
- SPTLC3 (100986957): serine palmitoyltransferase 3 isoform X1 [K00654; EC 2.3.1.50]
- SPTLC2 (100995803): serine palmitoyltransferase 2 [K00654; EC 2.3.1.50]
- PIK3CD (100989732): phosphatidylinositol 4,5-bisphosphate 3-kinase catalytic subunit delta isoform isoform X1 [K00922; EC 2.7.1.153]
- PIK3CB (100990108): phosphatidylinositol 4,5-bisphosphate 3-kinase catalytic subunit beta isoform isoform X1 [K00922; EC 2.7.1.153]
- PIK3CA (100990828): phosphatidylinositol 4,5-bisphosphate 3-kinase catalytic subunit alpha isoform [K00922; EC 2.7.1.153]
- PTEN (100983152): phosphatidylinositol 3,4,5-trisphosphate 3-phosphatase and dual-specificity protein phosphatase PTEN [K01110; EC 3.1.3.16, 3.1.3.48, 3.1.3.67]
- 100995377: LOW QUALITY PROTEIN: phosphatidylinositol 3,4,5-trisphosphate 3-phosphatase and dual-specificity protein phosphatase PTEN-like [K01110; EC 3.1.3.16, 3.1.3.48, 3.1.3.67]
- PLD1 (100984892): phospholipase D1 isoform X1 [K01115; EC 3.1.4.4]
- PLD2 (100985373): phospholipase D2 isoform X1 [K01115; EC 3.1.4.4]
- CTSD (100974319): cathepsin D [K01379; EC 3.4.23.5]
- ACER2 (100971165): alkaline ceramidase [K01441; EC 3.5.1.23]
- ACER1 (100988247): alkaline ceramidase [K01441; EC 3.5.1.23]
- SGPL1 (100981534): sphinganine-1-phosphate aldolase [K01634; EC 4.1.2.27]
- BAX (100991820): apoptosis regulator BAX isoform X3 [K02159]
- BCL2 (100992951): apoptosis regulator Bcl-2 [K02161]
- NFKB1 (100979341): nuclear factor NF-kappa-B p105 subunit isoform X1 [K02580]
- PIK3R2 (100969981): phosphatidylinositol 3-kinase regulatory subunit beta [K02649]
- PIK3R3 (100986080): phosphatidylinositol 3-kinase regulatory subunit gamma isoform X2 [K02649]
- PIK3R1 (100994315): phosphatidylinositol 3-kinase regulatory subunit alpha isoform X1 [K02649]
- PRKCA (100967981): protein kinase C alpha type [K02677; EC 2.7.11.13]
- HRAS (100993386): GTPase HRas isoform X1 [K02833]
- TNF (100977674): tumor necrosis factor [K03156]
- TNFRSF1A (100983212): tumor necrosis factor receptor superfamily member 1A [K03158]
- TRADD (100989209): tumor necrosis factor receptor type 1-associated DEATH domain protein isoform X1 [K03171]
- TRAF2 (100982095): TNF receptor-associated factor 2 isoform X1 [K03173; EC 2.3.2.27]
- PPP2R1B (100991308): serine/threonine-protein phosphatase 2A 65 kDa regulatory subunit A beta isoform isoform X6 [K03456]
- PPP2R1A (100995920): serine/threonine-protein phosphatase 2A 65 kDa regulatory subunit A alpha isoform [K03456]
- KNG1 (100995206): kininogen-1 [K03898]
- BDKRB2 (100972150): B2 bradykinin receptor [K03916]
- OPRD1 (100992378): delta-type opioid receptor [K04213]
- ADORA1 (100993503): adenosine receptor A1 isoform X1 [K04265]
- S1PR1 (100977957): sphingosine 1-phosphate receptor 1 [K04288]
- S1PR3 (100995673): sphingosine 1-phosphate receptor 3 [K04290]
- S1PR2 (100982485): sphingosine 1-phosphate receptor 2 [K04292]
- S1PR4 (100987683): sphingosine 1-phosphate receptor 4 [K04293]
- S1PR5 (100978209): sphingosine 1-phosphate receptor 5 isoform X1 [K04295]
- GNA12 (100979605): guanine nucleotide-binding protein subunit alpha-12 isoform X1 [K04346]
- PPP2R2D (100968814): serine/threonine-protein phosphatase 2A 55 kDa regulatory subunit B delta isoform isoform X1 [K04354]
- PPP2R2C (100983884): protein phosphatase 2, regulatory subunit B, gamma isoform X2 [K04354]
- PPP2R2B (100990236): serine/threonine-protein phosphatase 2A 55 kDa regulatory subunit B beta isoform isoform X6 [K04354]
- PPP2R2A (100991998): serine/threonine-protein phosphatase 2A 55 kDa regulatory subunit B alpha isoform isoform X1 [K04354]
- RAF1 (100972902): RAF proto-oncogene serine/threonine-protein kinase isoform X1 [K04366; EC 2.7.11.1]
- MAP2K1 (100988422): dual specificity mitogen-activated protein kinase kinase 1 [K04368; EC 2.7.12.2]
- MAP2K2 (100977025): dual specificity mitogen-activated protein kinase kinase 2 isoform X3 [K04369; EC 2.7.12.2]
- 100988437: dual specificity mitogen-activated protein kinase kinase 2-like [K04369; EC 2.7.12.2]
- MAPK3 (100979542): mitogen-activated protein kinase 3 isoform X1 [K04371; EC 2.7.11.24]
- MAPK1 (100995567): mitogen-activated protein kinase 1 [K04371; EC 2.7.11.24]
- PPP2CB (100976101): serine/threonine-protein phosphatase 2A catalytic subunit beta isoform [K04382; EC 3.1.3.16]
- PPP2CA (100981626): serine/threonine-protein phosphatase 2A catalytic subunit alpha isoform isoform X1 [K04382; EC 3.1.3.16]
- 100987323: serine/threonine-protein phosphatase 2A catalytic subunit alpha isoform [K04382; EC 3.1.3.16]
- RAC1 (100976112): ras-related C3 botulinum toxin substrate 1 isoform X2 [K04392]
- 100989777: ras-related C3 botulinum toxin substrate 1 [K04392]
- MAP3K5 (100991014): mitogen-activated protein kinase kinase kinase 5 isoform X2 [K04426; EC 2.7.11.25]
- MAPK8 (100982480): mitogen-activated protein kinase 8 isoform X1 [K04440; EC 2.7.11.24]
- MAPK10 (100984173): mitogen-activated protein kinase 10 isoform X5 [K04440; EC 2.7.11.24]
- MAPK9 (100990080): mitogen-activated protein kinase 9 isoform X1 [K04440; EC 2.7.11.24]
- MAPK11 (100980937): mitogen-activated protein kinase 11 isoform X1 [K04441; EC 2.7.11.24]
- MAPK12 (100981268): mitogen-activated protein kinase 12 isoform X1 [K04441; EC 2.7.11.24]
- MAPK13 (100982544): mitogen-activated protein kinase 13 isoform X4 [K04441; EC 2.7.11.24]
- MAPK14 (100983649): mitogen-activated protein kinase 14 isoform X4 [K04441; EC 2.7.11.24]
- TP53 (100973941): cellular tumor antigen p53 isoform X2 [K04451]
- AKT3 (100969217): RAC-gamma serine/threonine-protein kinase isoform X3 [K04456; EC 2.7.11.1]
- AKT1 (100969444): RAC-alpha serine/threonine-protein kinase [K04456; EC 2.7.11.1]
- AKT2 (100991804): RAC-beta serine/threonine-protein kinase isoform X1 [K04456; EC 2.7.11.1]
- RHOA (100995642): transforming protein RhoA isoform X1 [K04513]
- ROCK1 (100976232): rho-associated protein kinase 1 isoform X1 [K04514; EC 2.7.11.39]
- GNAI3 (100968961): guanine nucleotide-binding protein G(i) subunit alpha-3 [K04630]
- GNAI2 (100974334): guanine nucleotide-binding protein G(i) subunit alpha-2 isoform X1 [K04630]
- GNAI1 (100985590): guanine nucleotide-binding protein G(i) subunit alpha-1 isoform X3 [K04630]
- GNAQ (100986730): guanine nucleotide-binding protein G(q) subunit alpha isoform X1 [K04634]
- GNA13 (100988877): guanine nucleotide-binding protein subunit alpha-13 isoform X1 [K04639]
- CERS1 (117974228): sphingoid base N-stearoyltransferase [K04710; EC 2.3.1.299]
- DEGS2 (100979702): sphingolipid delta(4)-desaturase/C4-monooxygenase DES2 isoform X1 [K04712; EC 1.14.19.17, 1.14.18.5]
- DEGS1 (100990486): sphingolipid delta(4)-desaturase DES1 isoform X1 [K04712; EC 1.14.19.17, 1.14.18.5]
- SGMS1 (100983907): sphingomyelin synthase / ceramide phosphoethanolamine synthase / phosphatidylethanolamine phospholipase C [K04714; EC 2.7.8.27, 2.7.8.48, 3.1.4.62]
- SGMS2 (100993903): sphingomyelin synthase / ceramide phosphoethanolamine synthase / phosphatidylethanolamine phospholipase C [K04714; EC 2.7.8.27, 2.7.8.48, 3.1.4.62]
- SGPP1 (100979353): sphingosine-1-phosphate phosphatase 1 [K04716; EC 3.1.3.114]
- SGPP2 (100976002): sphingosine-1-phosphate phosphotase 2 [K04717; EC 3.1.3.114]
- SPHK1 (100977890): sphingosine kinase 1 isoform X1 [K04718; EC 2.7.1.91]
- SPHK2 (100992056): sphingosine kinase 2 isoform X2 [K04718; EC 2.7.1.91]
- BID (100989555): BH3-interacting domain death agonist isoform X1 [K04726]
- RELA (100988429): transcription factor p65 isoform X1 [K04735]
- ABCC1 (100969990): multidrug resistance-associated protein 1 isoform X1 [K05665; EC 7.6.2.3]
- FYN (100971932): tyrosine-protein kinase Fyn isoform X1 [K05703; EC 2.7.10.2]
- PLCB2 (100969344): 1-phosphatidylinositol 4,5-bisphosphate phosphodiesterase beta-2 isoform X8 [K05858; EC 3.1.4.11]
- PLCB1 (100969660): 1-phosphatidylinositol 4,5-bisphosphate phosphodiesterase beta-1 isoform X2 [K05858; EC 3.1.4.11]
- PLCB4 (100978643): 1-phosphatidylinositol 4,5-bisphosphate phosphodiesterase beta-4 isoform X1 [K05858; EC 3.1.4.11]
- PLCB3 (100987524): 1-phosphatidylinositol 4,5-bisphosphate phosphodiesterase beta-3 [K05858; EC 3.1.4.11]
- 100971139: LOW QUALITY PROTEIN: putative 3-phosphoinositide-dependent protein kinase 2 [K06276; EC 2.7.11.1]
- PDPK1 (100981220): 3-phosphoinositide-dependent protein kinase 1 isoform X1 [K06276; EC 2.7.11.1]
- KRAS (100990801): GTPase KRas isoform X1 [K07827]
- NRAS (100970465): GTPase NRas isoform X2 [K07828]
- RAC2 (100993959): ras-related C3 botulinum toxin substrate 2 [K07860]
- RAC3 (100988790): ras-related C3 botulinum toxin substrate 3 isoform X1 [K07861]
- FCER1G (100978230): high affinity immunoglobulin epsilon receptor subunit gamma [K07983]
- FCER1A (100975018): high affinity immunoglobulin epsilon receptor subunit alpha [K08089]
- MS4A2 (100967843): high affinity immunoglobulin epsilon receptor subunit beta isoform X2 [K08090]
- GAB2 (100979620): GRB2-associated-binding protein 2 isoform X1 [K08091]
- PPP2R3B (100970249): LOW QUALITY PROTEIN: serine/threonine-protein phosphatase 2A regulatory subunit B'' subunit beta [K11583]
- PPP2R3A (100980790): serine/threonine-protein phosphatase 2A regulatory subunit B'' subunit alpha isoform X1 [K11583]
- PPP2R3C (100987804): serine/threonine-protein phosphatase 2A regulatory subunit B'' subunit gamma isoform X1 [K11583]
- 117977740: uncharacterized protein LOC117977740 [K11583]
- PPP2R5B (100968779): serine/threonine-protein phosphatase 2A 56 kDa regulatory subunit beta isoform isoform X1 [K11584]
- PPP2R5A (100973399): serine/threonine-protein phosphatase 2A 56 kDa regulatory subunit alpha isoform isoform X1 [K11584]
- PPP2R5C (100987951): serine/threonine-protein phosphatase 2A 56 kDa regulatory subunit gamma isoform isoform X14 [K11584]
- PPP2R5D (100990047): serine/threonine-protein phosphatase 2A 56 kDa regulatory subunit delta isoform [K11584]
- PPP2R5E (100990138): serine/threonine-protein phosphatase 2A 56 kDa regulatory subunit epsilon isoform isoform X4 [K11584]
- ASAH1 (100991999): acid ceramidase isoform X1 [K12348; EC 3.5.1.23]
- SMPD1 (100994517): sphingomyelin phosphodiesterase [K12350; EC 3.1.4.12]
- SMPD2 (100970699): sphingomyelin phosphodiesterase 2 [K12351; EC 3.1.4.12]
- NOS3 (100974638): nitric oxide synthase 3 isoform X1 [K13242; EC 1.14.13.39]
- ROCK2 (100969111): rho-associated protein kinase 2 [K17388; EC 2.7.11.39]
- PRKCE (100974922): protein kinase C epsilon type isoform X1 [K18050; EC 2.7.11.13]
- PRKCZ (100987713): protein kinase C zeta type isoform X1 [K18952; EC 2.7.11.13]
- NSMAF (100991756): factor associated with neutral sphingomyelinase activation [K18953]
- PRKCB (100970296): protein kinase C beta type isoform X1 [K19662; EC 2.7.11.13]
- PRKCG (100990245): protein kinase C gamma type [K19663; EC 2.7.11.13]
- CERS5 (100980816): sphingoid base N-palmitoyltransferase [K23727; EC 2.3.1.291]
- CERS6 (100985038): sphingoid base N-palmitoyltransferase [K23727; EC 2.3.1.291]
- CERS4 (100973710): very-long-chain ceramide synthase [K24621; EC 2.3.1.297]
- CERS2 (100973768): very-long-chain ceramide synthase [K24621; EC 2.3.1.297]
- CERS3 (100994802): very-long-chain ceramide synthase / ultra-long-chain ceramide synthase [K24622; EC 2.3.1.297, 2.3.1.298]
- SPTSSB (103783663): serine palmitoyltransferase small subunit [K26384]
- SPTSSA (117975799): serine palmitoyltransferase small subunit [K26384]

The pathway described above: Sphingolipid signaling pathway - Pan paniscus (bonobo)
KEGG pathway pps04071
Class: Environmental Information Processing > Signal transduction

Sphingomyelin (SM) and its metabolic products are now known to have second messenger functions in a variety of cellular signaling pathways. Particularly, the sphingolipid metabolites, ceramide (Cer) and sphingosine-1-phosphate (S1P), have emerged as a new class of potent bioactive molecules. Ceramide can be generated de novo or by hydrolysis of membrane sphingomyelin by sphingomyelinase (SMase). Ceramide is subsequently metabolized by ceramidase to generate sphingosine (Sph) which in turn produces S1P through phosphorylation by sphingosine kinases 1 and 2 (SphK1, 2). Both ceramide and S1P regulate cellular responses to stress, with generally opposing effects. S1P functions as a growth and survival factor, acting as a ligand for a family of G protein-coupled receptors, whereas ceramide activates intrinsic and extrinsic apoptotic pathways through receptor-independent mechanisms.
